L-nicotianamine biosynthesis

Organism: Oryza barthii
Source: ObarthiiCyc enzyme list, placed on PMN pathways by enzyme name (computationally predicted pathway/genome database)

Identifier: PWY-5957
Synonyms: NA biosynthesis
Pathway class: Secondary Metabolite Biosynthesis
Evidence in the reference record: experimental
References: PMID 14690510

Summary (from the reference record of this pathway):
L-nicotianamine (NA) is ubiquitous throughout the plant kingdom acting as general chelator and is implicated in the maintenance of Fe homeostasis. Several studies have shown that L-nicotianamine is involved in long distance transport of metal ions and is directly associated with the regulation of metal transfer within cells [PMID 12782722]. L-nicotianamine is present in all plant organs but is never secreted out. Thus, NA has a physiological role in iron-trafficking internally [PMID 10069850]. Studies with transgenic Nicotiana tabacum plants have shown that L-nicotianamine affects flower morphogenesis at very low concentrations, normal flower development requires higher NA concentrations. L-nicotianamine and iron are required for normal flower development [PMID 12782722].

Reaction steps:
1. S-adenosyl-L-methionine => 3 H+ + L-nicotianamine + 3 S-methyl-5'-thioadenosine (EC 2.5.1.43; 2.5.1.43-RXN)
   enzyme: nicotianamine synthase, encoded by OBART03G14620, OBART03G14630, OBART05G09230, OBART07G27070

Genes (4): OBART03G14620, OBART03G14630, OBART05G09230, OBART07G27070
